Organism: Coffea canephora
Source: MapMan bin assignment (PLAZA 5.0)

Platform subcomplex (3):
Cc02_g06280 Cc02_g12490 Cc05_g01430

Arc lamp subcomplex (4):
Cc02_g31350, Cc03_g02160, Cc04_g15930, Cc05_g10990

Catalytic core subcomplex (3):
Cc07_g09670, Cc10_g10070, Cc11_g12720

MapMan bin: Cell cycle organisation > mitosis and meiosis > metaphase to anaphase transition > Anaphase-Promoting Complex/Cyclosome (APC/C)-dependent ubiquitination > APC/C E3 ubiquitin protein ligase complex
Identifier: 13.3.3.1.1
Parent bin: Cell cycle organisation > mitosis and meiosis > metaphase to anaphase transition > Anaphase-Promoting Complex/Cyclosome (APC/C)-dependent ubiquitination
Child terms with annotated genes: Cell cycle organisation > mitosis and meiosis > metaphase to anaphase transition > Anaphase-Promoting Complex/Cyclosome (APC/C)-dependent ubiquitination > APC/C E3 ubiquitin protein ligase complex > platform subcomplex (3); Cell cycle organisation > mitosis and meiosis > metaphase to anaphase transition > Anaphase-Promoting Complex/Cyclosome (APC/C)-dependent ubiquitination > APC/C E3 ubiquitin protein ligase complex > arc lamp subcomplex (4); Cell cycle organisation > mitosis and meiosis > metaphase to anaphase transition > Anaphase-Promoting Complex/Cyclosome (APC/C)-dependent ubiquitination > APC/C E3 ubiquitin protein ligase complex > catalytic core subcomplex (3)
